Galactose metabolism in Odocoileus virginianus

Class: Carbohydrate metabolism. Proteins placed by automatic annotation (unreviewed entries).

Member: aldose 1-epimerase (EC 5.1.3.3). Genes: GALM (A0A6J0XUP6)
  alpha-D-glucose = beta-D-glucose [RHEA:10264]
  alpha-D-galactose = beta-D-galactose [RHEA:28675]
Member: UDP-glucose--hexose-1-phosphate uridylyltransferase (EC 2.7.7.12). Genes: GALT (A0A6J0XXI8)
  alpha-D-galactose 1-phosphate + UDP-alpha-D-glucose = alpha-D-glucose 1-phosphate + UDP-alpha-D-galactose [RHEA:13989]
Member: UDP-glucose 4-epimerase (EC 5.1.3.2); UDP-N-acetylglucosamine 4-epimerase (EC 5.1.3.7). Genes: GALE (A0A6J0VXS0)
  UDP-alpha-D-glucose = UDP-alpha-D-galactose [RHEA:22168]
  UDP-N-acetyl-alpha-D-glucosamine = UDP-N-acetyl-alpha-D-galactosamine [RHEA:20517]
